Scf00062.g6304 targets
Utricularia gibba, PlantRegMap

Method: promoter motif matches that lie in conserved elements or pass the FunTFBS conservation filter

Targets with a functional binding site (FunTFBS) (353):
Scf00352.g16092, Scf00417.g17324, Scf00771.g21613, Scf00004.g915, Scf00597.g19903, Scf00252.g13824, Scf00148.g10549, Scf00467.g18154, Scf00001.g270, Scf00376.g16539, Scf00114.g9165, Scf00556.g19416, Scf00187.g11886, Scf00344.g15915, Scf00111.g8982, Scf00283.g14621, Scf00009.g1527, Scf00677.g20737, Scf00106.g8768, Scf00486.g18463, Scf00578.g19698, Scf00161.g11077, Scf00126.g9731, Scf00086.g7692, Scf00013.g2040,
Scf01131.g23856, Scf00674.g20702, Scf00612.g20086, Scf00701.g20952, Scf00914.g22688, Scf00042.g4845, Scf00133.g10009, Scf00758.g21482, Scf00643.g20393, Scf00455.g17964, Scf00143.g10393, Scf00086.g7693, Scf00005.g990, Scf00022.g3048, Scf00533.g19115, Scf01280.g24396, Scf00009.g1483, Scf00058.g6010, Scf00627.g20218, Scf00024.g3242, Scf00095.g8182, Scf00443.g17757, Scf00050.g5486, Scf01268.g24355, Scf00201.g12358,
Scf00462.g18083, Scf00260.g14042, Scf00026.g3367, Scf00203.g12455, Scf00069.g6721, Scf00148.g10550, Scf00449.g17869, Scf00108.g8876, Scf00283.g14609, Scf01127.g23839, Scf00439.g17696, Scf00438.g17686, Scf00268.g14243, Scf00895.g22560, Scf00034.g4141, Scf00946.g22872, Scf00716.g21090, Scf00038.g4459, Scf00654.g20501, Scf00162.g11121, Scf00143.g10388, Scf00126.g9729, Scf00617.g20120, Scf00185.g11815, Scf00031.g3850,
Scf00197.g12230, Scf00110.g8973, Scf00577.g19696, Scf00253.g13845, Scf00397.g16946, Scf00741.g21324, Scf00192.g12045, Scf00792.g21803, Scf00228.g13211, Scf00133.g10028, Scf01053.g23478, Scf00215.g12838, Scf00058.g6069, Scf00019.g2668, Scf00027.g3477, Scf00006.g1139, Scf00290.g14769, Scf00233.g13362, Scf00111.g9002, Scf00133.g10027, Scf00001.g109, Scf00090.g7897, Scf00009.g1564, Scf00163.g11156, Scf00013.g1957,
Scf00278.g14478, Scf00259.g13993, Scf00047.g5223, Scf00943.g22858, Scf00019.g2671, Scf00784.g21730, Scf00111.g9027, Scf00119.g9392, Scf00054.g5781, Scf00779.g21672, Scf00187.g11891, Scf00212.g12730, Scf00015.g2232, Scf00013.g2041, Scf00021.g2972, Scf00007.g1272, Scf00569.g19567, Scf00397.g16960, Scf00538.g19183, Scf00004.g846, Scf00006.g1173, Scf00060.g6198, Scf00163.g11153, Scf00108.g8839, Scf00056.g5871,
Scf00085.g7663, Scf00244.g13627, Scf00115.g9205, Scf00024.g3201, Scf00106.g8780, Scf00064.g6466, Scf00301.g15017, Scf00106.g8769, Scf00204.g12483, Scf00035.g4277, Scf00956.g22947, Scf00150.g10652, Scf00889.g22509, Scf00940.g22839, Scf00188.g11926, Scf00586.g19793, Scf01060.g23515, Scf00323.g15470, Scf00528.g19053, Scf00302.g15049, Scf00603.g19983, Scf01173.g24043, Scf00016.g2369, Scf01027.g23344, Scf00238.g13507,
Scf00086.g7673, Scf00145.g10422, Scf00095.g8183, Scf00794.g21820, Scf00694.g20880, Scf00133.g10011, Scf00515.g18904, Scf00627.g20219, Scf00035.g4285, Scf00122.g9519, Scf00787.g21757, Scf00015.g2189, Scf00319.g15387, Scf00032.g3979, Scf00474.g18260, Scf00029.g3714, Scf00127.g9763, Scf00228.g13199, Scf00287.g14701, Scf00001.g292, Scf00592.g19870, Scf00057.g5973, Scf00474.g18257, Scf00227.g13176, Scf00397.g16947,
Scf00557.g19430, Scf00674.g20701, Scf00153.g10748, Scf00723.g21161, Scf00163.g11170, Scf00150.g10666, Scf00274.g14381, Scf00853.g22277, Scf00096.g8246, Scf00591.g19851, Scf00050.g5464, Scf00056.g5920, Scf00645.g20412, Scf00472.g18231, Scf00377.g16564, Scf00039.g4609, Scf01023.g23310, Scf00104.g8648, Scf00068.g6661, Scf00001.g180, Scf00345.g15921, Scf00379.g16616, Scf00393.g16872, Scf00245.g13658, Scf00646.g20416,
Scf00376.g16540, Scf00391.g16829, Scf00051.g5550, Scf00609.g20052, Scf00110.g8939, Scf00037.g4380, Scf00118.g9373, Scf00777.g21663, Scf01197.g24128, Scf01302.g24446, Scf00039.g4574, Scf00155.g10824, Scf00823.g22034, Scf00299.g14980, Scf00001.g104, Scf00411.g17213, Scf00143.g10385, Scf00124.g9637, Scf00119.g9402, Scf00481.g18361, Scf01114.g23777, Scf00198.g12278, Scf00035.g4276, Scf00056.g5872, Scf00002.g494,
Scf00021.g2934, Scf00005.g991, Scf00019.g2707, Scf00097.g8330, Scf00063.g6370, Scf00186.g11836, Scf00987.g23139, Scf00144.g10402, Scf00389.g16782, Scf00197.g12253, Scf00233.g13378, Scf00573.g19631, Scf00591.g19850, Scf00161.g11100, Scf00572.g19618, Scf00206.g12531, Scf00349.g16004, Scf00105.g8746, Scf00190.g11965, Scf01085.g23648, Scf00046.g5125, Scf01094.g23690, Scf00614.g20094, Scf00749.g21400, Scf00007.g1251,
Scf00155.g10828, Scf00088.g7785, Scf00113.g9135, Scf00980.g23091, Scf00840.g22160, Scf00433.g17591, Scf00074.g6997, Scf00758.g21485, Scf00032.g3981, Scf00799.g21859, Scf00532.g19100, Scf00150.g10665, Scf00028.g3589, Scf00214.g12793, Scf00757.g21475, Scf00199.g12305, Scf00017.g2441, Scf00385.g16720, Scf00168.g11346, Scf00058.g6011, Scf00320.g15406, Scf00195.g12150, Scf00128.g9829, Scf00144.g10407, Scf00103.g8607,
Scf00030.g3784, Scf00363.g16318, Scf00959.g22970, Scf00398.g16974, Scf00127.g9799, Scf00845.g22202, Scf00299.g14981, Scf01068.g23569, Scf00190.g11982, Scf00198.g12269, Scf00107.g8834, Scf00777.g21664, Scf00326.g15530, Scf00004.g785, Scf00842.g22170, Scf00358.g16208, Scf00055.g5836, Scf00448.g17851, Scf00251.g13799, Scf00184.g11795, Scf01173.g24044, Scf00443.g17770, Scf00047.g5245, Scf00234.g13398, Scf00272.g14336,
Scf00096.g8260, Scf00432.g17578, Scf00334.g15695, Scf00388.g16777, Scf00166.g11266, Scf00002.g512, Scf00378.g16593, Scf00001.g173, Scf00341.g15851, Scf00169.g11387, Scf00318.g15372, Scf00604.g20001, Scf00004.g904, Scf00497.g18635, Scf00148.g10543, Scf00190.g11981, Scf00097.g8319, Scf00096.g8261, Scf00169.g11386, Scf00439.g17695, Scf00157.g10930, Scf00001.g357, Scf00959.g22971, Scf00344.g15916, Scf00012.g1839,
Scf01120.g23803, Scf00001.g19, Scf00416.g17291, Scf00276.g14415, Scf00149.g10591, Scf00034.g4140, Scf00780.g21690, Scf00407.g17135, Scf00055.g5829, Scf00002.g513, Scf00245.g13677, Scf00185.g11805, Scf00140.g10269, Scf00667.g20638, Scf00019.g2669, Scf00015.g2249, Scf01061.g23522, Scf00107.g8791, Scf00004.g857, Scf00098.g8388, Scf00047.g5208, Scf00249.g13747, Scf00454.g17959, Scf00097.g8302, Scf00197.g12248,
Scf00687.g20803, Scf00177.g11588, Scf00467.g18153

Targets with a motif in a conserved element (724):
Scf00001.g119, Scf00001.g120, Scf00001.g125, Scf00001.g147, Scf00001.g216, Scf00001.g219, Scf00001.g227, Scf00001.g288, Scf00001.g315, Scf00001.g391, Scf00002.g413, Scf00002.g428, Scf00002.g452, Scf00002.g556, Scf00002.g567, Scf00003.g606, Scf00003.g619, Scf00003.g738, Scf00004.g798, Scf00004.g799, Scf00004.g800, Scf00004.g801, Scf00004.g820, Scf00004.g871, Scf00004.g922,
Scf00005.g1035, Scf00005.g1045, Scf00005.g963, Scf00005.g976, Scf00005.g983, Scf00006.g1111, Scf00006.g1172, Scf00007.g1204, Scf00007.g1227, Scf00007.g1281, Scf00007.g1313, Scf00007.g1314, Scf00008.g1363, Scf00008.g1366, Scf00008.g1422, Scf00008.g1438, Scf00008.g1457, Scf00008.g1473, Scf00009.g1479, Scf00009.g1480, Scf00009.g1506, Scf00009.g1507, Scf00009.g1578, Scf00009.g1579, Scf00010.g1643,
Scf00010.g1644, Scf00010.g1646, Scf00010.g1667, Scf00011.g1759, Scf00011.g1763, Scf00011.g1786, Scf00012.g1857, Scf00012.g1936, Scf00013.g1952, Scf00013.g1963, Scf00013.g1988, Scf00013.g2023, Scf00013.g2047, Scf00014.g2143, Scf00014.g2144, Scf00014.g2147, Scf00015.g2190, Scf00016.g2286, Scf00016.g2310, Scf00016.g2355, Scf00016.g2356, Scf00017.g2440, Scf00017.g2442, Scf00017.g2463, Scf00017.g2468,
Scf00018.g2532, Scf00018.g2537, Scf00018.g2540, Scf00018.g2579, Scf00018.g2617, Scf00019.g2657, Scf00019.g2658, Scf00019.g2702, Scf00019.g2751, Scf00019.g2752, Scf00020.g2805, Scf00021.g2875, Scf00022.g2999, Scf00022.g3000, Scf00022.g3014, Scf00022.g3015, Scf00022.g3043, Scf00022.g3069, Scf00022.g3072, Scf00023.g3078, Scf00023.g3119, Scf00023.g3128, Scf00024.g3168, Scf00024.g3179, Scf00024.g3189,
Scf00024.g3227, Scf00024.g3228, Scf00025.g3276, Scf00025.g3282, Scf00025.g3299, Scf00025.g3323, Scf00025.g3338, Scf00026.g3346, Scf00026.g3364, Scf00026.g3365, Scf00026.g3419, Scf00028.g3524, Scf00028.g3530, Scf00028.g3610, Scf00029.g3634, Scf00029.g3639, Scf00029.g3701, Scf00029.g3710, Scf00029.g3719, Scf00029.g3721, Scf00030.g3754, Scf00030.g3778, Scf00030.g3779, Scf00030.g3806, Scf00030.g3813,
Scf00031.g3841, Scf00031.g3902, Scf00031.g3936, Scf00032.g3974, Scf00032.g4000, Scf00033.g4048, Scf00033.g4072, Scf00034.g4115, Scf00034.g4116, Scf00034.g4134, Scf00034.g4143, Scf00034.g4155, Scf00036.g4289, Scf00036.g4325, Scf00036.g4336, Scf00038.g4489, Scf00038.g4497, Scf00038.g4506, Scf00038.g4513, Scf00038.g4520, Scf00039.g4577, Scf00039.g4611, Scf00040.g4640, Scf00040.g4664, Scf00041.g4794,
Scf00043.g4925, Scf00044.g4970, Scf00044.g4971, Scf00044.g5005, Scf00045.g5111, Scf00046.g5156, Scf00046.g5179, Scf00046.g5196, Scf00047.g5269, Scf00048.g5325, Scf00049.g5380, Scf00049.g5387, Scf00050.g5440, Scf00050.g5445, Scf00051.g5497, Scf00051.g5506, Scf00051.g5565, Scf00052.g5579, Scf00052.g5599, Scf00052.g5632, Scf00053.g5659, Scf00053.g5664, Scf00053.g5704, Scf00053.g5714, Scf00054.g5724,
Scf00055.g5798, Scf00055.g5800, Scf00057.g5982, Scf00057.g5996, Scf00058.g6033, Scf00058.g6046, Scf00059.g6128, Scf00060.g6154, Scf00060.g6155, Scf00061.g6249, Scf00061.g6250, Scf00061.g6282, Scf00064.g6446, Scf00064.g6462, Scf00064.g6467, Scf00064.g6468, Scf00066.g6553, Scf00067.g6630, Scf00068.g6702, Scf00068.g6703, Scf00069.g6772, Scf00070.g6781, Scf00071.g6845, Scf00072.g6872, Scf00072.g6889,
Scf00073.g6961, Scf00075.g7028, Scf00075.g7064, Scf00075.g7071, Scf00077.g7182, Scf00079.g7271, Scf00079.g7299, Scf00081.g7398, Scf00081.g7401, Scf00081.g7434, Scf00082.g7452, Scf00082.g7476, Scf00082.g7477, Scf00082.g7514, Scf00082.g7515, Scf00083.g7546, Scf00084.g7600, Scf00084.g7611, Scf00084.g7613, Scf00085.g7657, Scf00086.g7674, Scf00086.g7697, Scf00086.g7698, Scf00087.g7755, Scf00087.g7780,
Scf00088.g7821, Scf00089.g7867, Scf00090.g7911, Scf00090.g7924, Scf00091.g7968, Scf00091.g7986, Scf00092.g8007, Scf00093.g8060, Scf00093.g8091, Scf00094.g8129, Scf00094.g8161, Scf00095.g8191, Scf00095.g8210, Scf00095.g8211, Scf00096.g8237, Scf00096.g8281, Scf00097.g8332, Scf00098.g8375, Scf00098.g8376, Scf00098.g8383, Scf00099.g8418, Scf00101.g8503, Scf00101.g8527, Scf00101.g8528, Scf00101.g8534,
Scf00103.g8603, Scf00103.g8625, Scf00104.g8655, Scf00104.g8683, Scf00106.g8757, Scf00106.g8758, Scf00106.g8779, Scf00106.g8781, Scf00108.g8870, Scf00108.g8878, Scf00109.g8886, Scf00109.g8913, Scf00110.g8930, Scf00110.g8933, Scf00110.g8934, Scf00110.g8953, Scf00110.g8968, Scf00111.g9004, Scf00113.g9114, Scf00114.g9151, Scf00115.g9182, Scf00115.g9183, Scf00115.g9191, Scf00115.g9196, Scf00115.g9197,
Scf00115.g9204, Scf00116.g9248, Scf00117.g9331, Scf00118.g9367, Scf00119.g9414, Scf00121.g9475, Scf00121.g9476, Scf00121.g9499, Scf00121.g9501, Scf00122.g9551, Scf00123.g9580, Scf00124.g9622, Scf00125.g9664, Scf00125.g9690, Scf00126.g9714, Scf00127.g9764, Scf00127.g9765, Scf00127.g9793, Scf00129.g9853, Scf00129.g9868, Scf00130.g9901, Scf00130.g9908, Scf00131.g9943, Scf00132.g9982, Scf00133.g10045,
Scf00133.g10046, Scf00134.g10074, Scf00135.g10107, Scf00136.g10149, Scf00137.g10150, Scf00137.g10155, Scf00137.g10156, Scf00140.g10264, Scf00140.g10278, Scf00140.g10294, Scf00141.g10323, Scf00142.g10352, Scf00142.g10358, Scf00144.g10397, Scf00145.g10428, Scf00145.g10446, Scf00145.g10447, Scf00147.g10512, Scf00148.g10569, Scf00151.g10670, Scf00151.g10675, Scf00151.g10700, Scf00152.g10719, Scf00153.g10734, Scf00153.g10738,
Scf00155.g10807, Scf00155.g10808, Scf00155.g10814, Scf00155.g10827, Scf00157.g10911, Scf00157.g10912, Scf00159.g10999, Scf00159.g11007, Scf00159.g11008, Scf00160.g11023, Scf00161.g11072, Scf00162.g11148, Scf00163.g11158, Scf00166.g11258, Scf00168.g11317, Scf00169.g11355, Scf00171.g11433, Scf00171.g11435, Scf00173.g11493, Scf00174.g11522, Scf00175.g11547, Scf00177.g11584, Scf00178.g11618, Scf00179.g11652, Scf00182.g11729,
Scf00183.g11757, Scf00185.g11825, Scf00185.g11826, Scf00185.g11834, Scf00186.g11856, Scf00186.g11857, Scf00187.g11908, Scf00189.g11948, Scf00190.g11980, Scf00191.g12028, Scf00192.g12063, Scf00192.g12070, Scf00195.g12142, Scf00196.g12179, Scf00199.g12300, Scf00200.g12331, Scf00201.g12381, Scf00203.g12430, Scf00204.g12485, Scf00205.g12506, Scf00205.g12527, Scf00209.g12621, Scf00211.g12690, Scf00211.g12700, Scf00212.g12726,
Scf00212.g12744, Scf00214.g12791, Scf00216.g12862, Scf00218.g12943, Scf00218.g12944, Scf00219.g12969, Scf00220.g12977, Scf00221.g13021, Scf00227.g13171, Scf00227.g13177, Scf00229.g13230, Scf00229.g13231, Scf00231.g13302, Scf00232.g13332, Scf00233.g13358, Scf00233.g13364, Scf00235.g13427, Scf00237.g13473, Scf00238.g13497, Scf00238.g13513, Scf00244.g13621, Scf00244.g13624, Scf00244.g13625, Scf00247.g13719, Scf00248.g13729,
Scf00251.g13805, Scf00251.g13812, Scf00255.g13917, Scf00256.g13941, Scf00261.g14055, Scf00262.g14089, Scf00263.g14101, Scf00264.g14119, Scf00265.g14155, Scf00266.g14164, Scf00267.g14212, Scf00272.g14331, Scf00274.g14377, Scf00274.g14384, Scf00275.g14400, Scf00276.g14435, Scf00276.g14436, Scf00278.g14481, Scf00279.g14507, Scf00279.g14509, Scf00280.g14528, Scf00283.g14622, Scf00285.g14653, Scf00287.g14702, Scf00287.g14707,
Scf00288.g14729, Scf00288.g14736, Scf00288.g14737, Scf00292.g14801, Scf00293.g14837, Scf00294.g14845, Scf00294.g14866, Scf00294.g14867, Scf00295.g14895, Scf00295.g14896, Scf00297.g14952, Scf00297.g14961, Scf00303.g15074, Scf00303.g15078, Scf00303.g15079, Scf00304.g15104, Scf00306.g15143, Scf00310.g15215, Scf00312.g15231, Scf00313.g15250, Scf00314.g15275, Scf00314.g15276, Scf00314.g15281, Scf00314.g15286, Scf00314.g15287,
Scf00314.g15293, Scf00314.g15296, Scf00314.g15297, Scf00315.g15305, Scf00318.g15362, Scf00319.g15390, Scf00321.g15424, Scf00323.g15457, Scf00328.g15564, Scf00328.g15574, Scf00338.g15782, Scf00338.g15786, Scf00341.g15849, Scf00344.g15912, Scf00344.g15914, Scf00345.g15926, Scf00345.g15927, Scf00348.g15985, Scf00349.g16010, Scf00350.g16031, Scf00351.g16067, Scf00352.g16078, Scf00354.g16122, Scf00354.g16124, Scf00354.g16125,
Scf00357.g16189, Scf00358.g16215, Scf00359.g16235, Scf00359.g16236, Scf00361.g16262, Scf00362.g16288, Scf00364.g16322, Scf00364.g16324, Scf00368.g16405, Scf00371.g16456, Scf00373.g16491, Scf00374.g16500, Scf00374.g16503, Scf00374.g16505, Scf00375.g16516, Scf00379.g16617, Scf00381.g16654, Scf00381.g16656, Scf00392.g16854, Scf00394.g16894, Scf00395.g16909, Scf00396.g16931, Scf00398.g16979, Scf00401.g17036, Scf00404.g17090,
Scf00405.g17106, Scf00406.g17123, Scf00407.g17127, Scf00412.g17224, Scf00412.g17225, Scf00413.g17237, Scf00414.g17263, Scf00415.g17267, Scf00416.g17294, Scf00421.g17385, Scf00424.g17427, Scf00425.g17443, Scf00426.g17462, Scf00428.g17507, Scf00430.g17530, Scf00431.g17546, Scf00431.g17550, Scf00434.g17618, Scf00434.g17619, Scf00437.g17666, Scf00438.g17681, Scf00439.g17702, Scf00440.g17712, Scf00440.g17722, Scf00441.g17733,
Scf00442.g17748, Scf00443.g17758, Scf00443.g17772, Scf00455.g17980, Scf00462.g18092, Scf00466.g18143, Scf00466.g18149, Scf00467.g18155, Scf00468.g18180, Scf00470.g18210, Scf00470.g18211, Scf00471.g18215, Scf00472.g18232, Scf00479.g18323, Scf00482.g18369, Scf00483.g18406, Scf00484.g18417, Scf00484.g18418, Scf00488.g18510, Scf00488.g18511, Scf00489.g18529, Scf00490.g18546, Scf00493.g18566, Scf00493.g18577, Scf00493.g18583,
Scf00509.g18802, Scf00512.g18842, Scf00516.g18915, Scf00517.g18928, Scf00518.g18938, Scf00518.g18939, Scf00521.g18979, Scf00522.g18988, Scf00522.g18989, Scf00527.g19035, Scf00528.g19042, Scf00540.g19205, Scf00543.g19255, Scf00543.g19257, Scf00543.g19265, Scf00549.g19340, Scf00550.g19345, Scf00552.g19359, Scf00555.g19397, Scf00557.g19431, Scf00565.g19518, Scf00568.g19555, Scf00569.g19573, Scf00570.g19588, Scf00570.g19591,
Scf00573.g19632, Scf00575.g19668, Scf00576.g19679, Scf00577.g19689, Scf00578.g19709, Scf00584.g19763, Scf00591.g19855, Scf00594.g19883, Scf00595.g19885, Scf00596.g19893, Scf00596.g19894, Scf00598.g19916, Scf00619.g20136, Scf00624.g20180, Scf00626.g20204, Scf00626.g20205, Scf00627.g20215, Scf00634.g20291, Scf00640.g20347, Scf00642.g20378, Scf00642.g20379, Scf00647.g20423, Scf00647.g20428, Scf00670.g20673, Scf00671.g20684,
Scf00671.g20690, Scf00672.g20695, Scf00681.g20760, Scf00684.g20780, Scf00688.g20813, Scf00693.g20867, Scf00693.g20868, Scf00694.g20878, Scf00697.g20907, Scf00698.g20918, Scf00699.g20929, Scf00705.g20984, Scf00710.g21033, Scf00715.g21074, Scf00719.g21112, Scf00726.g21189, Scf00727.g21203, Scf00728.g21204, Scf00730.g21228, Scf00730.g21233, Scf00735.g21277, Scf00735.g21281, Scf00742.g21337, Scf00744.g21362, Scf00744.g21363,
Scf00746.g21376, Scf00750.g21405, Scf00759.g21489, Scf00760.g21505, Scf00762.g21520, Scf00763.g21533, Scf00770.g21599, Scf00772.g21619, Scf00773.g21637, Scf00777.g21662, Scf00781.g21701, Scf00784.g21728, Scf00785.g21737, Scf00791.g21790, Scf00801.g21879, Scf00802.g21890, Scf00806.g21924, Scf00812.g21957, Scf00817.g21997, Scf00817.g22000, Scf00818.g22006, Scf00824.g22040, Scf00826.g22059, Scf00830.g22084, Scf00831.g22088,
Scf00832.g22100, Scf00832.g22102, Scf00840.g22159, Scf00841.g22162, Scf00845.g22205, Scf00845.g22206, Scf00850.g22249, Scf00851.g22257, Scf00851.g22258, Scf00855.g22287, Scf00868.g22369, Scf00872.g22397, Scf00883.g22474, Scf00887.g22494, Scf00888.g22501, Scf00892.g22546, Scf00894.g22550, Scf00899.g22586, Scf00913.g22681, Scf00920.g22727, Scf00926.g22762, Scf00926.g22763, Scf00926.g22766, Scf00952.g22919, Scf00958.g22964,
Scf00959.g22969, Scf00960.g22976, Scf00968.g23027, Scf00969.g23030, Scf00976.g23064, Scf00979.g23089, Scf00980.g23090, Scf01002.g23200, Scf01002.g23203, Scf01003.g23207, Scf01005.g23216, Scf01005.g23217, Scf01006.g23221, Scf01007.g23224, Scf01019.g23293, Scf01025.g23327, Scf01025.g23328, Scf01039.g23413, Scf01041.g23419, Scf01055.g23486, Scf01060.g23514, Scf01060.g23516, Scf01079.g23618, Scf01080.g23622, Scf01102.g23730,
Scf01104.g23737, Scf01110.g23757, Scf01110.g23758, Scf01149.g23936, Scf01150.g23948, Scf01150.g23949, Scf01153.g23967, Scf01153.g23968, Scf01155.g23981, Scf01162.g24004, Scf01170.g24029, Scf01171.g24031, Scf01173.g24046, Scf01182.g24069, Scf01205.g24157, Scf01206.g24160, Scf01226.g24226, Scf01230.g24240, Scf01231.g24244, Scf01240.g24273, Scf01272.g24368, Scf01273.g24369, Scf01280.g24395, Scf01302.g24445
